Protein modification > phosphorylation > TKL protein kinase superfamily > receptor-like protein kinase (RLCK-Os)
Citrus clementina, MapMan bin assignment (PLAZA 5.0)

Identifier: 18.4.1.45
Parent bin: Protein modification > phosphorylation > TKL protein kinase superfamily

Genes assigned to this bin (3):
- LOC18053872 (rust resistance kinase Lr10)
- LOC18053871 (rust resistance kinase Lr10)
- LOC18053873 (rust resistance kinase Lr10)
